Dolichyl-diphosphooligosaccharide biosynthesis

Organism: Oryza brachyantha
Source: Plant Reactome R-OBR-1119573; GO: oligosaccharide biosynthetic process (GO:0009312)

Inferred computationally, by protein orthology, from the curated rice pathway; names of forms and residue numbers follow that pathway's proteins.

Parent pathway: Carbohydrate metabolism

Steps, following the curated links (steps without a link are placed after those that make their inputs):

Reaction 1: mannosyl-(N-acetylglucosaminyl)2-diphosphodolichol+GDP-D-mannose->(mannosyl)2-(N-acetylglucosaminyl)2-diphosphodolichol+GDP
Reaction: mannosyl-(N-acetylglucosaminyl)2-diphosphodolichol + GDP-Man => (mannosyl)2-(N-acetylglucosaminyl)2-diphosphodolichol + GDP
Takes place in: cytosol
Catalyst: Mannosyltransferase II, GDP-Man:Man(1)GlcNAc(2)-PP-Dol alpha-1,3-mannosyltransferase activity (EC 2.4.1.132)
Where:
  GDP-Man = GDP-alpha-D-mannose(2-)
  Mannosyltransferase II = any of OB03G36480, LOC102703836
Followed by: step 2

Reaction 2: (mannosyl)2-(N-acetylglucosaminyl)2-diphosphodolichol+GDP-D-mannose->(mannosyl)3-(N-acetylglucosaminyl)2-diphosphodolichol+GDP
Reaction: (mannosyl)2-(N-acetylglucosaminyl)2-diphosphodolichol + GDP-Man => (mannosyl)3-(N-acetylglucosaminyl)2-diphosphodolichol + GDP
Takes place in: cytosol
Catalyst: Mannosyltransferase II

Reaction 3: (mannosyl)6-(N-acetylglucosaminyl)2-diphosphodolichol+dolichyl beta-D-mannosyl phosphate->(mannosyl)7-(N-acetylglucosaminyl)2-diphosphodolichol+dolichyl-phosphate
Reaction: (mannosyl)6-(N-acetylglucosaminyl)2-diphosphodolichol + dolichyl beta-D-mannosyl phosphate => (mannosyl)7-(N-acetylglucosaminyl)2-diphosphodolichol + dolichyl-phosphate
Takes place in: cytosol
Catalyst: Mannosyltransferase II

Reaction 4: (mannosyl)8-(N-acetylglucosaminyl)2-diphosphodolichol+dolichyl beta-D-mannosyl phosphate->(mannosyl)9-(N-acetylglucosaminyl)2-diphosphodolichol+dolichyl-phosphate
Reaction: (mannosyl)8-(N-acetylglucosaminyl)2-diphosphodolichol + dolichyl beta-D-mannosyl phosphate => (mannosyl)9-(N-acetylglucosaminyl)2-diphosphodolichol + dolichyl-phosphate
Takes place in: cytosol
Catalyst: Mannosyltransferase II

Reaction 5: UDP-N-acetylglucosamine--dolichyl-phosphate N-acetylglucosaminephosphotransferase
Reaction: dolichyl-phosphate + UDP-GlcNAc => N-acetylglucosaminyl-diphosphodolichol + UMP
Takes place in: cytosol
Catalyst: OB07G30560, UDP-N-acetylglucosamine-dolichyl-phosphate N-acetylglucosaminephosphotransferase activity (EC 2.7.8.15)
Where:
  UDP-GlcNAc = UDP-N-acetyl-alpha-D-glucosamine(2-)
  UMP = uridine 5'-monophosphate(2-)

Participating genes (3): LOC102703836, OB03G36480, OB07G30560